Retinol metabolism in Rhinopomastus cyanomelas

Class: Cofactor metabolism. Proteins placed by automatic annotation (unreviewed entries).

Member: NADP-retinol dehydrogenase (EC 1.1.1.300). Genes: Rdh10 (RHICYA_R00667, A0A7L1MY90)
  all-trans-retinol + NADP(+) = all-trans-retinal + NADPH + H(+) [RHEA:25033]
